EMBL GEMs Cellulophaga baltica 18: Alanine and Aspartate Metabolism
Organism: Cellulophaga baltica 18
6 reactions and 7 genes.
The model file names no subsystems; reactions are grouped by the subsystem or pathway that their identifiers have in BiGG, VMH, KEGG or MetaCyc, so a group may be only a fragment of its pathway.

1. Alanine racemase (ALAR), EC 5.1.1.1
   L-Alanine <=> D-Alanine  (cytosol)
   Genes: alr

2. L-alanine transaminase (ALATA_L), EC 2.6.1.2
   2-Oxoglutarate + L-Alanine <=> L-Glutamate + Pyruvate  (cytosol)
   Genes: M666_RS08880 or M666_RS08245

3. Aspartate transaminase (ASPTA), EC 2.6.1.1
   2-Oxoglutarate + L-Aspartate <=> L-Glutamate + Oxaloacetate  (cytosol)
   Genes: M666_RS08880 or M666_RS08600 or M666_RS08245

4. L-asparaginase (ASNNpp), EC 3.5.1.38
   L-Asparagine + H2O => L-Aspartate + Ammonium  (periplasm)
   Genes: M666_RS07465

5. L-asparaginase (ASNN), EC 3.5.1.38
   L-Asparagine + H2O => L-Aspartate + Ammonium  (cytosol)
   Genes: M666_RS07465 or M666_RS07560

6. Asparagine synthase (glutamine-hydrolysing) (ASNS1), EC 6.3.5.4
   L-Aspartate + ATP + L-Glutamine + H2O => AMP + L-Asparagine + L-Glutamate + H+ + Diphosphate  (cytosol)
   Genes: asnB